Lactobacillus sp. Marseille-P3519 strain Marseille-P3519 (Tjmoutinho/Lactobacillus): Arginine and proline metabolism
Organism: Lactobacillus sp.
17 reactions and 13 genes.
The model file names no subsystems; reactions are grouped by the subsystem or pathway that their identifiers have in BiGG, VMH, KEGG or MetaCyc, so a group may be only a fragment of its pathway.

reaction | equation | compartment | EC | gene rule | PMID
ATP:L-glutamate 5-phosphotransferase | ATP + L-Glutamate ⇌ ADP + L-Glutamyl 5-phosphate | cytosol | 2.7.2.11 | 1926284_._3_._peg_._658 | -
L-glutamate-5-semialdehyde:NADP+ 5-oxidoreductase (phosphorylating) | NADPH + H+ + L-Glutamyl 5-phosphate → NADP + Phosphate + L-Glutamate5-semialdehyde | cytosol | 1.2.1.41 | 1926284_._3_._peg_._657 | -
L-glutamate 5-semialdehyde dehydratase (spontaneous) | L-Glutamate5-semialdehyde → H2O + H+ + 1-Pyrroline-5-carboxylate | cytosol | - | - | -
L-Proline:NADP+ 5-oxidoreductase | NADP + L-Proline ⇌ NADPH + 2 H+ + 1-Pyrroline-5-carboxylate | cytosol | 1.5.1.2 | 1926284_._3_._peg_._418 or 1926284_._3_._peg_._656 | -
L-Proline:NAD+ 5-oxidoreductase | NAD + L-Proline ⇌ NADH + 2 H+ + 1-Pyrroline-5-carboxylate | cytosol | 1.5.1.2 | 1926284_._3_._peg_._418 or 1926284_._3_._peg_._656 | -
L-Ornithine:2-oxo-acid aminotransferase | L-Glutamate + L-Glutamate5-semialdehyde → 2-Oxoglutarate + Ornithine | cytosol | 2.6.1.13 | - | -
L-ornithine carboxy-lyase (putrescine-forming) | Ornithine + H+ → CO2 + Putrescine | cytosol | 4.1.1.17 | 1926284_._3_._peg_._1385 | -
L-Arginine:4-aminobutanoate amidinotransferase | L-Arginine + GABA ⇌ Ornithine + 4-Guanidinobutanoate | cytosol | 2.1.4.1 | 1926284_._3_._peg_._40 | -
Carbamoyl-phosphate:L-ornithine carbamoyltransferase | Ornithine + Carbamoylphosphate → Phosphate + H+ + Citrulline | cytosol | 2.1.3.3 | 1926284_._3_._peg_._750 or 1926284_._3_._peg_._759 | -
4-Guanidinobutanoate amidinohydrolase | H2O + 4-Guanidinobutanoate ⇌ Urea + GABA | cytosol | 3.5.3.7 | 1926284_._3_._peg_._1710 | -
gamma-glutamyl-gamma aminobutyric acid dehydrogenase | H2O + NADP + gamma-glutamyl-gamma-butyraldehyde → NADPH + 2 H+ + gamma-Glutamyl-GABA | cytosol | 1.2.1.- | 1926284_._3_._peg_._1379 | -
L-Arginine iminohydrolase | H2O + L-Arginine → NH3 + Citrulline | cytosol | 3.5.3.6 | 1926284_._3_._peg_._767 or 1926284_._3_._peg_._767 | -
4-Guanidinobutanamide amidohydrolase | H2O + 4-Guanidinobutanamide → NH3 + 4-Guanidinobutanoate | cytosol | 3.5.1.4 | 1926284_._3_._peg_._659 | -
carbamoyl-phosphate:N2-acetyl-L-ornithine carbamoyltransferase | Carbamoylphosphate + N-Acetylornithine → Phosphate + H+ + N-Acetyl-L-citrulline | cytosol | 2.1.3.9 | 1926284_._3_._peg_._38 | -
4-aminobutanal:NAD+ 1-oxidoreductase | H2O + NAD + 4-Aminobutanal → NADH + 2 H+ + GABA | cytosol | 1.2.1.-, 1.2.1.19, 1.2.1.3 | 1926284_._3_._peg_._1379 | -
rxn05126 | H2O + NAD + gamma-glutamyl-gamma-butyraldehyde → NADH + 2 H+ + gamma-Glutamyl-GABA | cytosol | 1.2.1.- | 1926284_._3_._peg_._1379 | -
N2-succinyl-L-arginine iminohydrolase (decarboxylating) | 2 H2O + 2 H+ + N2-Succinyl-L-arginine → CO2 + 2 NH3 + N2-Succinyl-L-ornithine | cytosol | 2.6.1.69, 3.5.3.23 | 1926284_._3_._peg_._767 | -